2754695.3 (emmamglass/ProbioticsAndWomensHealth): Peptidoglycan biosynthesis
Organism: Microvirga mediterraneensis
8 reactions and 13 genes.
The model file names no subsystems; reactions are grouped by the subsystem or pathway that their identifiers have in BiGG, VMH, KEGG or MetaCyc, so a group may be only a fragment of its pathway.
The model names genes by KEGG entries, such as halk:CUU95_12670. These are probably homologs, not this organism's own genes.

reaction | equation | compartment | EC | gene rule | PMID
rxn03140_c: Udp-N-Acetylmuramoyl-L-Alanyl-D-Glutamyl-L-Lysine:Alanyl-D-Alanine Ligase (Adp-Forming) | UDP-N-acetylmuramoyl-L-alanyl-D-glutamyl-L-lysine + ATP + Ala-Ala <-> UDP-N-acetylmuramoyl-L-alanyl-D-glutamyl-L-lysyl-D-alanyl-D-alanine + ADP + Phosphate + H+ | cytosol | 6.3.2.10 | halk:CUU95_12670 or hmo:HM1_1592 or net:Neut_0908 or moc:BB934_19050 | -
rxn03901_c: Undecaprenyl-diphosphate phosphohydrolase | Bactoprenyl diphosphate + H2O -> Undecaprenylphosphate + Phosphate + 2 H+ | cytosol | 3.6.1.27 | moc:BB934_17140 or sdj:NCTC13534_03031 or psed:DM292_00360 or tmai:FVE67_06405 or moc:BB934_11700 | -
rxn03903_c: Udpmurac(Oyl-L-Ala-D-Gamma-Glu-L-Lys-D-Ala-D-Ala):Undecaprenyl-Phosphate Phospho-N-Acetylmuramoyl-Pentapeptide-Transferase | UDPMurAc(oyl-L-Ala-D-gamma-Glu-L-Lys-D-Ala-D-Ala) + Undecaprenylphosphate <-> MurAc(oyl-L-Ala-D-gamma-Glu-L-Lys-D-Ala-D-Ala)-diphospho- undecaprenol + UMP | cytosol | 2.7.8.13 | moc:BB934_19055 | -
rxn03904_c: Udp-N-Acetylmuramoyl-L-Alanyl-Gamma-D-Glutamyl-Meso-2,6-Diaminopimeloyl-D-Alanyl-D-Alanine:Undecaprenyl-Phosphate Phospho-N-Acetylmuramoyl-Pentapeptide-Transferase | Undecaprenylphosphate + UDP-N-acetylmuramoyl-L-alanyl-D-glutamyl-6-carboxy-L-lysyl-D-alanyl- D-alanine <-> UMP + Undecaprenyl-diphospho-N-acetylmuramoyl-L-alanyl-D-glutamyl-meso-2-6-diaminopimeloyl-D-alanyl-D-alanine | cytosol | 2.7.8.13 | moc:BB934_19055 | -
rxn03408_c: Udp-N-Acetyl-D-Glucosamine:Undecaprenyl-Diphospho-N-Acetylmuramoyl-L-Alanyl-Gamma-D-Glutamyl-Meso-2,6-Diaminopimeloyl-D-Alanyl-D-Alanine 4-Beta-N-Acetylglucosaminlytransferase | Undecaprenyl-diphospho-N-acetylmuramoyl-L-alanyl-D-glutamyl-meso-2-6-diaminopimeloyl-D-alanyl-D-alanine + UDP-N-acetylglucosamine <-> Undecaprenyl-diphospho-N-acetylmuramoyl--N-acetylglucosamine-L-ala-D-glu-meso-2-6-diaminopimeloyl-D-ala-D-ala + UDP | cytosol | 2.4.1.227 | ati:AL072_23125 or moc:BB934_19070 or htq:FRZ44_40390 | -
rxn03933_c: Udp-N-Acetyl-D-Glucosamine:N-Acetyl-Alpha-D-Muramyl(Oyl-L-Ala-Gamma-D-Glu-L-Lys-D-Ala-D-Ala)-Diphosphoundecaprenol 4-Beta-N-Acetylglucosaminlytransferase | MurAc(oyl-L-Ala-D-gamma-Glu-L-Lys-D-Ala-D-Ala)-diphospho- undecaprenol + UDP-N-acetylglucosamine <-> Undecaprenyl-diphospho-N-acetylmuramoyl-(N-acetylglucosamine)-L-alanyl-gamma-D-glutamyl-L-lysyl-D-alanyl-D-alanine + UDP | cytosol | 2.4.1.227 | ati:AL072_23125 or moc:BB934_19070 or htq:FRZ44_40390 | -
rxn02010_c: UDP-N-acetylmuramoyl-L-alanyl-D-glutamate:L-lysine ligase | ATP + L-Lysine + UDP-N-acetylmuramoyl-L-alanyl-D-glutamate -> UDP-N-acetylmuramoyl-L-alanyl-gamma-D-glutamyl-L-lysine + ADP + Phosphate + H+ | cytosol | 6.3.2.7 | - | -
rxn03141_c: UDP-N-acetylmuramoyl-L-alanyl-D-glutamyl-L-lysine:alanyl-D-alanine | ATP + Ala-Ala + UDP-N-acetylmuramoyl-L-alanyl-gamma-D-glutamyl-L-lysine -> UDPMurAc(oyl-L-Ala-D-gamma-Glu-L-Lys-D-Ala-D-Ala) + ADP + Phosphate + H+ | cytosol | 6.3.2.10 | - | -

Genes: halk:CUU95_12670, hmo:HM1_1592, net:Neut_0908, moc:BB934_19050, moc:BB934_17140, sdj:NCTC13534_03031, psed:DM292_00360, tmai:FVE67_06405, moc:BB934_11700, ati:AL072_23125, moc:BB934_19070, htq:FRZ44_40390, moc:BB934_19055